Enzyme: Sdk1
Organism: Rattus norvegicus (translated from human by orthology)
Modification: phosphorylation

Substrates and sites (the sources may list a subunit or partner of the modifying enzyme):
1. Ywhab: Ser60 [KEA; PMID 9705322]
2. Ywhah: Ser59 [KEA; PMID 9705322]
3. Ywhaz: Ser58 [KEA; PMID 11956222, 12861023, 16376338, 9705322]